A KEGG organism pathway
Organism: Facklamia hominis (Prokaryotes > Bacteria > Bacilli > Facklamia)
The steps and any description are KEGG's general ones. This genome's genes are matched to them by orthology.

## Reactions
- L-Glutamate <=> Ammonia + 2-Oxoglutarate. L-Glutamate + NADP+ + H2O <=> 2-Oxoglutarate + Ammonia + NADPH + H+ (R00248, EC 1.4.1.4). Catalysed by glutamate dehydrogenase (NADP+): gdhA (R0V13_06850).
- L-Glutamate => L-Glutamine. ATP + L-Glutamate + Ammonia <=> ADP + Orthophosphate + L-Glutamine (R00253, EC 6.3.1.2). Catalysed by glutamine synthetase: glnA (R0V13_00090).
- L-Glutamine => D-Glucosamine 6-phosphate. L-Glutamine + D-Fructose 6-phosphate <=> L-Glutamate + D-Glucosamine 6-phosphate (R00768, EC 2.6.1.16). Catalysed by glutamine---fructose-6-phosphate transaminase (isomerizing): glmS (R0V13_06970).
- Pyruvate => L-Alanine. L-Alanine + NAD+ + H2O <=> Pyruvate + Ammonia + NADH + H+ (R00396, EC 1.4.1.1). Catalysed by alanine dehydrogenase: ald (R0V13_02860).
- L-Asparagine => L-Aspartate. L-Asparagine + H2O <=> L-Aspartate + Ammonia (R00485, EC 3.5.1.1). Catalysed by L-asparaginase: R0V13_04935.
- L-Aspartate <=> D-Aspartate (R00491, EC 5.1.1.13). Catalysed by aspartate racemase: R0V13_05575.
- L-Aspartate <=> L-Asparagine. ATP + L-Aspartate + L-Glutamine + H2O <=> AMP + Diphosphate + L-Asparagine + L-Glutamate (R00578, EC 6.3.5.4). Catalysed by asparagine synthase (glutamine-hydrolysing): asnB (R0V13_05590).

This pathway is Alanine, aspartate and glutamate metabolism - Facklamia hominis.
KEGG pathway fhm00250
Class: Metabolism > Amino acid metabolism
